Organism: Cellulosimicrobium funkei. Proteins placed by automatic annotation (unreviewed entries).

Sub-pathway: CoA from (R)-pantothenate
Step 1 of 5: pantothenate kinase (EC 2.7.1.33). Genes: coaA (FB00_19785, A0A0H2KIM5), coaA (E1O70_10200, A0A4Y8R406)
  (R)-pantothenate + ATP = (R)-4'-phosphopantothenate + ADP + H(+) [RHEA:16373]
Step 3 of 5: phosphopantothenoylcysteine decarboxylase (EC 4.1.1.36); phosphopantothenate--cysteine ligase (CTP) (EC 6.3.2.5). Genes: coaBC (FB00_18060, A0A0H2KN86), coaBC (E1O70_04960, A0A4Y8R769)
  N-[(R)-4-phosphopantothenoyl]-L-cysteine + H(+) = (R)-4'-phosphopantetheine + CO2 [RHEA:16793]
  (R)-4'-phosphopantothenate + L-cysteine + CTP = N-[(R)-4-phosphopantothenoyl]-L-cysteine + CMP + diphosphate + H(+) [RHEA:19397]
Step 4 of 5: pantetheine-phosphate adenylyltransferase (EC 2.7.7.3). Genes: coaD (FB00_19920, A0A0H2KHC6), coaD (E1O70_11320, A0A4Y8R0Z3)
  (R)-4'-phosphopantetheine + ATP + H(+) = 3'-dephospho-CoA + diphosphate [RHEA:19801]
Step 5 of 5: dephospho-CoA kinase (EC 2.7.1.24). Genes: coaE (FB00_10500, A0A0H2KNJ1), coaE (E1O70_04110, A0A4Y8R4N3)
  3'-dephospho-CoA + ATP = ADP + CoA + H(+) [RHEA:18245]

Pathway: coenzyme A biosynthesis (cofactor biosynthesis) in Cellulosimicrobium funkei.
